Organism: Legionella worsleiensis. Proteins placed by automatic annotation (unreviewed entries).

Sub-pathway: phosphatidylethanolamine from CDP-diacylglycerol
Step 2 of 2: phosphatidylserine decarboxylase (EC 4.1.1.65). Genes: psd (Lwor_1221, A0A0W1AEG3)
  a 1,2-diacyl-sn-glycero-3-phospho-L-serine + H(+) = a 1,2-diacyl-sn-glycero-3-phosphoethanolamine + CO2 [RHEA:20828]

Pathway: phosphatidylethanolamine biosynthesis (phospholipid metabolism) in Legionella worsleiensis.
